Organism: Vigna unguiculata

Inferred computationally, by protein orthology, from the curated rice pathway; names of forms and residue numbers follow that pathway's proteins.

Steps in order:

Reaction 1: GA53+O2+alpha-ketoglutarate->GA44+CO2+succinate
Reaction: GA53 + O2 + 2OG -> GA44 + CO2 + SUCCA
Takes place in: cytosol
Catalyst: gibberellin 20-oxidase, gibberellin 2-beta-dioxygenase activity (EC 1.14.11.13)
Where:
  GA53 = gibberellin A53
  2OG = 2-oxoglutarate(2-)
  GA44 = gibberellin A44
  SUCCA = succinate(2-)
  gibberellin 20-oxidase = any of Homologues of gibberellin 2-beta-dioxygenase 7 (LOC_OS07G01340.1), Vigun04g008100.v1.2
  Homologues of gibberellin 2-beta-dioxygenase 7 (LOC_OS07G01340.1) = any of Vigun02g198700.v1.2, Vigun07g245000.v1.2, Vigun05g205000.v1.2, Vigun05g204700.v1.2
Followed by: step 2

Reaction 2: GA44+alpha-ketoglutarate+O2->GA19+succinate+CO2
Reaction: GA44 + O2 + 2OG -> GA19 + CO2 + SUCCA
Takes place in: cytosol
Catalyst: gibberellin 20-oxidase, gibberellin 2-beta-dioxygenase activity (EC 1.14.11.13)
Where:
  GA19 = gibberellin A19
Followed by: step 4, step 3

Reaction 3: GA19+O2+alpha-ketoglutarate->GA20+CO2+succinate
Reaction: GA19 + O2 + 2OG -> GA20 + CO2 + SUCCA
Takes place in: cytosol
Where:
  GA20 = gibberellin A20

Reaction 4: GA19+O2+alpha-ketoglutarate->GA17+succinate+CO2
Reaction: GA19 + O2 + 2OG -> GA17 + CO2 + SUCCA
Takes place in: cytosol
Catalyst: gibberellin 20-oxidase, gibberellin 2-beta-dioxygenase activity (EC 1.14.11.13)
Where:
  GA17 = gibberellin A17

Participating genes (5): Vigun02g198700.v1.2, Vigun04g008100.v1.2, Vigun05g204700.v1.2, Vigun05g205000.v1.2, Vigun07g245000.v1.2

Name of the pathway: Gibberellin biosynthesis III (early C-13 hydroxylation)
Plant Reactome R-VUN-1119294; GO: gibberellin biosynthetic process (GO:0009686)

Parent pathway: Hormone signaling, transport, and metabolism